Carbohydrate-active enzymes of one genome, by CAZy family (locus or protein name [GenBank protein]).
Glycoside Hydrolases (GH) in 20 proteins; GlycosylTransferases (GT) in 26 proteins; Carbohydrate Esterases (CE) in 4 proteins; Auxiliary Activitys (AA) in 1 proteins; Carbohydrate-Binding Modules (CBM) in 3 proteins

GH1
  PZ638_01405 (AscB) [WNK24562.1]
GH3
  PZ638_09050 (NagZ) [WNK25993.1]
  PZ638_20215 [WNK24199.1]
GH4
  PZ638_15800 [WNK23381.1]
GH23
  PZ638_03090 (SltY) [WNK24881.1]
  PZ638_07325 (MltF) [WNK25680.1]
  PZ638_04200 (MltC) [WNK25091.1]
  PZ638_12540 [WNK22783.1]
GH23+CBM50+CBM50
  PZ638_03735 (MltD) [WNK25005.1]
GH24
  PZ638_11050 [WNK22504.1]
GH32
  PZ638_04900 [WNK25219.1]
GH38
  PZ638_15115 [WNK23266.1]
GH73
  PZ638_13300 (FlgJ) [WNK22929.1]
GH102
  PZ638_16020 (MltA) [WNK23424.1]
GH103
  PZ638_11350 [WNK22559.1]
GH105
  PZ638_01680 [WNK24617.1]
GH154
  PZ638_01745 [WNK24630.1]
GHnc
  PZ638_02170 [WNK24706.1]
  PZ638_21025 [WNK26370.1]
  PZ638_09010 (MltG) [WNK25986.1]
GT2
  PZ638_20345 [WNK24224.1]
  PZ638_02835 [WNK24833.1]
  PZ638_12450 (ArnC) [WNK22767.1]
GT4
  PZ638_20475 [WNK24248.1]
  PZ638_20500 [WNK24253.1]
GT8
  PZ638_20480 [WNK24249.1]
  PZ638_20490 (WaaO) [WNK24251.1]
GT9
  PZ638_20440 (RfaF) [WNK24243.1]
  PZ638_20445 (RfaC) [WNK26349.1]
  PZ638_20505 (RfaQ) [WNK24254.1]
GT19
  PZ638_15860 (LpxB) [WNK23393.1]
GT26
  PZ638_19555 (WecG) [WNK24085.1]
GT28
  PZ638_06110 (MurG) [WNK25453.1]
GT30
  PZ638_20460 (WaaA) [WNK24246.1]
GT51
  PZ638_07580 (PbpC) [WNK25729.1]
  PZ638_05080 (MrcB) [WNK25253.1]
  PZ638_00455 (MrcA) [WNK24386.1]
  PZ638_16865 (MtgA) [WNK23578.1]
GT52
  PZ638_20450 [WNK24244.1]
GT56
  PZ638_19565 [WNK24087.1]
GT83
  PZ638_02225 (ArnT) [WNK24717.1]
  PZ638_12435 (ArnT) [WNK22764.1]
GT119
  PZ638_06105 (FtsW) [WNK25452.1]
  PZ638_15595 (MrdB) [WNK23348.1]
GT120
  PZ638_19560 (WzyE) [WNK24086.1]
GT121
  PZ638_20485 (RfaL) [WNK24250.1]
CE9
  PZ638_01695 (NagA) [WNK24620.1]
  PZ638_15040 (fragment) [WNK23253.1]
  PZ638_15420 (NagA) [WNK23322.1]
CE11
  PZ638_06140 (LpxC) [WNK25459.1]
AA10
  PZ638_10545 [WNK22408.1]
CBM50
  PZ638_04715 (NlpD) [WNK25182.1]
  PZ638_11490 (MepM) [WNK22586.1]

This is Providencia hangzhouensis PR-310.